One subsystem of EMBL GEMs Pseudovibrio hongkongensis UST20140214 015B, a genome-scale metabolic model of Pseudovibrio hongkongensis UST20140214 015B: 6 reactions and 6 genes.
The model file names no subsystems; reactions are grouped by the subsystem or pathway that their identifiers have in BiGG, VMH, KEGG or MetaCyc, so a group may be only a fragment of its pathway.

1. 3  nucleotidase  3  AMP, EC 3.1.3.6
   H2O + 3'-AMP → Adenosine + Phosphate  (cytosol)
   Genes: WP_068316891.1

2. 3  nucleotidase  3  UMP, EC 3.1.3.6
   H2O + 3'-UMP → Phosphate + Uridine  (cytosol)
   Genes: WP_068316891.1

3. 3  nucleotidase  3  cMP, EC 3.1.3.6
   H2O + 3'-cmp → Cytidine + Phosphate  (cytosol)
   Genes: WP_068316891.1

4. 3  nucleotidase  guanosine 3  phosphate, EC 3.1.3.6
   H2O + 3'-GMP → Guanosine + Phosphate  (cytosol)
   Genes: WP_068316891.1

5. Phosphoribosylformylglycinamidine synthase, EC 6.3.5.3
   ATP + N2-Formyl-N1-(5-phospho-D-ribosyl)glycinamide + L-Glutamine + H2O → ADP + 2-(Formamido)-N1-(5-phospho-D-ribosyl)acetamidine + L-Glutamate + 2 H+ + Phosphate  (cytosol)
   Genes: WP_068314451.1 and WP_068314454.1 and WP_068314458.1

6. Uricase, EC 1.7.3.3
   2 H2O + O2 + Urate → Allantoin + CO2 + Hydrogen peroxide  (cytosol)
   Genes: WP_068312646.1 or WP_068312705.1

Genes: WP_068316891.1, WP_068314451.1, WP_068314454.1, WP_068314458.1, WP_068312646.1, WP_068312705.1

Subsystem: Nucleotides and nucleic acids